MapMan bin: RNA processing > pre-mRNA splicing > U2-type-intron-specific major spliceosome > U2 small nuclear ribonucleoprotein particle (snRNP) > splicing factor 3B complex > component SF3B3
Species: Oryza sativa Kitaake
Database: MapMan bin assignment (PLAZA 5.0)
Identifier: 16.2.1.2.4.3
Parent bin: RNA processing > pre-mRNA splicing > U2-type-intron-specific major spliceosome > U2 small nuclear ribonucleoprotein particle (snRNP) > splicing factor 3B complex

Genes assigned to this bin (1):
- OsKitaake02g030600
